A KEGG organism pathway
Organism: Acinonyx jubatus (cheetah) (Eukaryotes > Animals > Mammals > Carnivora)
Projected from a reference pathway through KEGG orthologs, so not all of it need apply to this organism.

[Interactions and regulation (reference wiring, genes placed by orthology)]
* LAMA1/LAMA2 binds DAG1.
* DAG1 binds DAG1.
* DAG1 binds DMD and the complex of SGCD + SGCG/SGCZ + SGCB + SGCA/SGCE.
* DMD binds ACTG1/ACTB.
* The complex of ITGA1 group (ITGA1, ITGA2, ITGA2B, ITGA3, ITGA4, ITGA5, ITGA6, ITGA7, ITGA8, ITGA9, ITGA10, ITGA11, ITGAV) + ITGB1 group (ITGB1, ITGB3, ITGB4, ITGB5, ITGB6, ITGB7, ITGB8) binds ACTG1/ACTB.
* SSPN binds the complex of SGCD + SGCG/SGCZ + SGCB + SGCA/SGCE.
* CAV3 binds NOS1.
* NOS1 binds the complex of SNTA1/SNTB2/SNTB1 + DTNA + DMD.
* ADRB1 activates 106969942 [GNAS]/106969924 [GNAS].
* 106969942 [GNAS]/106969924 [GNAS] activates ADCY1 group (ADCY1, ADCY2, ADCY3, ADCY4, ADCY5, ADCY6, ADCY7, ADCY8, ADCY9).
* ADCY1 group activates 3',5'-Cyclic AMP.
* 3',5'-Cyclic AMP activates PRKACB/PRKACA.
* PRKACB/PRKACA activates CACNA1C group (CACNA1C, CACNA1D, CACNA1F, CACNA1S, CACNB1, CACNB2, CACNB3, CACNB4, CACNA2D1, CACNA2D2, CACNA2D3, CACNA2D4, CACNG1, CACNG2, CACNG3, CACNG4, CACNG5, CACNG6, CACNG7, CACNG8) and RYR2 by phosphorylation.
* PRKACB/PRKACA inhibits PLN by phosphorylation.
* PLN inhibits ATP2A1/ATP2A3/ATP2A2.
* TNNC1 binds TNNI3 and TNNT2.
* TNNT2 binds TNNI3 and TPM1 group (TPM1, TPM2, TPM3, TPM4).
* TNNI3 binds ACTC1.
* ACTC1 binds TPM1 group and 106979468 [MYH6_7]/106979458 [MYH6_7].
* 106979468 [MYH6_7]/106979458 [MYH6_7] binds MYL3 and MYL2.
* MYBPC3 binds 106979468 [MYH6_7]/106979458 [MYH6_7].

[Genes]
* ITGA1 (106976294): integrin alpha-1 isoform X2 [K06480]
* ITGA2 (106976293): integrin alpha-2 isoform X1 [K06481]
* ITGA2B (106974321): integrin alpha-IIb [K06476]
* ITGA3 (106985164): integrin alpha-3 isoform X1 [K06482]
* ITGA4 (106988793): integrin alpha-4 [K06483]
* ITGA5 (106989320): integrin alpha-5 [K06484]
* ITGA6 (106987915): integrin alpha-6 isoform X1 [K06485]
* ITGA7 (106986862): integrin alpha-7 isoform X1 [K06583]
* ITGA8 (106970995): integrin alpha-8 [K06584]
* ITGA9 (106966687): integrin alpha-9 isoform X1 [K06585]
* ITGA10 (106986064): integrin alpha-10 isoform X1 [K06586]
* ITGA11 (106980726): integrin alpha-11 isoform X1 [K06587]
* ITGAV (106976526): integrin alpha-V [K06487]
* ITGB1 (106967340): integrin beta-1 isoform X1 [K05719]
* ITGB3 (106988847): integrin beta-3 [K06493]
* ITGB4 (106987780): integrin beta-4 isoform X1 [K06525]
* ITGB5 (106984073): integrin beta-5 [K06588]
* ITGB6 (106984682): integrin beta-6 isoform X1 [K06589]
* ITGB7 (106986437): integrin beta-7 [K06590]
* ITGB8 (106982217): integrin beta-8 [K06591]
* SSPN (106968785): sarcospan [K22194]
* SGCA (106985181): alpha-sarcoglycan [K12565]
* SGCB (106975028): beta-sarcoglycan [K12566]
* SGCG (106979793): gamma-sarcoglycan [K12564]
* SGCD (106967632): delta-sarcoglycan [K12563]
* SGCE (106970000): epsilon-sarcoglycan [K27061]
* SGCZ (106984695): zeta-sarcoglycan [K27062]
* LAMA1 (106984540): laminin, alpha 1/2 [K05637]
* LAMA2 (106975487): laminin, alpha 1/2 [K05637]
* DAG1 (106979243): dystroglycan 1 [K06265]
* CAV3 (106972343): caveolin-3 [K12959]
* NOS1 (106971710): nitric oxide synthase, brain isoform X1 [K13240; EC 1.14.13.39]
* SNTA1 (106974611): alpha-syntrophin [K24063]
* SNTB2 (106972428): beta-syntrophin [K24064]
* SNTB1 (106978186): beta-syntrophin [K24064]
* DTNA (106984123): dystrobrevin alpha [K26998]
* DMD (106966601): dystrophin [K10366]
* DES (106970045): desmin [K07610]
* ACTG1 (106987399): actin, cytoplasmic 2 [K05692]
* ACTB (106984514): actin, cytoplasmic 1 [K05692]
* TTN (106988330): titin isoform X1 [K12567; EC 2.7.11.1]
* TNNT2 (106974299): troponin T, cardiac muscle [K12045]
* TNNC1 (106987005): troponin C, slow skeletal and cardiac muscles [K05865]
* TNNI3 (106980877): troponin I, cardiac muscle [K12044]
* ACTC1 (106969798): actin, alpha cardiac muscle 1 [K12314]
* TPM1 (106986402): tropomyosin alpha-1 chain isoform X4 [K10373]
* TPM2 (106981263): tropomyosin 2 [K10374]
* TPM3 (106987255): tropomyosin 3 [K09290]
* TPM4 (106985923): tropomyosin 4 [K10375]
* MYBPC3 (106978063): myosin-binding protein C, cardiac-type [K12568]
* MYL3 (106969037): myosin light chain 3 [K12749]
* MYL2 (106967527): myosin regulatory light chain 2 [K10351]
* 106979468: myosin heavy chain 6/7 [K17751]
* 106979458: myosin heavy chain 6/7 [K17751]
* EMD (128311478): emerin [K12569]
* LMNA (106981532): lamin A/C [K12641]
* ADRB1 (113600301): beta-1 adrenergic receptor [K04141]
* 106969942: guanine nucleotide-binding protein G(s) subunit alpha isoform X1 [K04632]
* 106969924: neuroendocrine secretory protein 55 [K04632]
* ADCY1 (106968223): adenylate cyclase type 1 [K08041; EC 4.6.1.1]
* ADCY2 (106971248): adenylate cyclase type 2 isoform X1 [K08042; EC 4.6.1.1]
* ADCY3 (106989109): adenylate cyclase type 3 isoform X1 [K08043; EC 4.6.1.1]
* ADCY4 (106987869): adenylate cyclase type 4 isoform X5 [K08044; EC 4.6.1.1]
* ADCY5 (106984082): adenylate cyclase type 5 isoform X1 [K08045; EC 4.6.1.1]
* ADCY6 (106969297): adenylate cyclase type 6 isoform X1 [K08046; EC 4.6.1.1]
* ADCY7 (106985835): adenylate cyclase type 7 isoform X4 [K08047; EC 4.6.1.1]
* ADCY8 (106976879): adenylate cyclase type 8 isoform X1 [K08048; EC 4.6.1.1]
* ADCY9 (106978803): adenylate cyclase type 9 [K08049; EC 4.6.1.1]
* PRKACB (106973352): cAMP-dependent protein kinase catalytic subunit beta isoform X1 [K04345; EC 2.7.11.11]
* PRKACA (106985791): cAMP-dependent protein kinase catalytic subunit alpha isoform X1 [K04345; EC 2.7.11.11]
* CACNA1C (106965473): voltage-dependent calcium channel L type alpha-1C [K04850]
* CACNA1D (106986998): voltage-dependent calcium channel L type alpha-1D [K04851]
* CACNA1F (106988999): voltage-dependent calcium channel L type alpha-1F [K04853]
* CACNA1S (106974264): voltage-dependent calcium channel L type alpha-1S [K04857]
* CACNB1 (106980467): voltage-dependent calcium channel beta-1 [K04862]
* CACNB2 (106979869): voltage-dependent calcium channel beta-2 [K04863]
* CACNB3 (106969296): voltage-dependent calcium channel beta-3 [K04864]
* CACNB4 (106976065): voltage-dependent calcium channel beta-4 [K04865]
* CACNA2D1 (106975662): voltage-dependent calcium channel alpha-2/delta-1 [K04858]
* CACNA2D2 (106979199): voltage-dependent calcium channel alpha-2/delta-2 [K04859]
* CACNA2D3 (106967034): voltage-dependent calcium channel alpha-2/delta-3 [K04860]
* CACNA2D4 (106965471): voltage-dependent calcium channel alpha-2/delta-4 [K04861]
* CACNG1 (106975305): voltage-dependent calcium channel gamma-1 [K04866]
* CACNG2 (106981063): voltage-dependent calcium channel gamma-2 [K04867]
* CACNG3 (106970494): voltage-dependent calcium channel gamma-3 [K04868]
* CACNG4 (113596046): voltage-dependent calcium channel gamma-4 [K04869]
* CACNG5 (106975335): voltage-dependent calcium channel gamma-5 [K04870]
* CACNG6 (106980858): voltage-dependent calcium channel gamma-6 [K04871]
* CACNG7 (106980857): voltage-dependent calcium channel gamma-7 [K04872]
* CACNG8 (113593298): voltage-dependent calcium channel gamma-8 [K04873]
* RYR2 (106987226): ryanodine receptor 2 [K04962]
* ATP2A1 (106966172): LOW QUALITY PROTEIN: sarcoplasmic/endoplasmic reticulum calcium ATPase 1 [K05853; EC 7.2.2.10]
* ATP2A3 (106987362): sarcoplasmic/endoplasmic reticulum calcium ATPase 3 isoform X1 [K05853; EC 7.2.2.10]
* ATP2A2 (106967538): sarcoplasmic/endoplasmic reticulum calcium ATPase 2 [K05853; EC 7.2.2.10]
* PLN (106968324): phospholamban [K05852]
* SLC8A1 (106986299): solute carrier family 8 (sodium/calcium exchanger) [K05849]
* SLC8A3 (106974467): solute carrier family 8 (sodium/calcium exchanger) [K05849]
* SLC8A2 (106984816): solute carrier family 8 (sodium/calcium exchanger) [K05849]
* IGF1 (106971906): insulin-like growth factor 1 [K05459]
* TGFB1 (106987682): transforming growth factor beta-1 [K13375]
* TGFB2 (106979500): transforming growth factor beta-2 [K13376]
* TGFB3 (106974351): transforming growth factor beta-3 [K13377]
* TNF (106983958): tumor necrosis factor superfamily, member 2 [K03156]
* AGT (106983558): angiotensinogen [K09821]

[Compounds on the reference map, across all species]
Calcium cation; 3',5'-Cyclic AMP; Sodium cation

Name of this pathway: Dilated cardiomyopathy - Acinonyx jubatus (cheetah)
KEGG pathway aju05414
Class: Human Diseases > Cardiovascular disease

Dilated cardiomyopathy (DCM) is a heart muscle disease characterised by dilation and impaired contraction of the left or both ventricles that results in progressive heart failure and sudden cardiac death from ventricular arrhythmia. Genetically inherited forms of DCM ("familial" DCM) have been identified in 25-35% of patients presenting with this disease, and the inherited gene defects are an important cause of "familial" DCM. The pathophysiology may be separated into two categories: defects in force generation and defects in force transmission. In cases where an underlying pathology cannot be identified, the patient is diagnosed with an "idiopathic" DCM. Current hypotheses regarding causes of "idiopathic" DCM focus on myocarditis induced by enterovirus and subsequent autoimmune myocardium impairments. Antibodies to the beta1-adrenergic receptor (beta1AR), which are detected in a substantial number of patients with "idiopathic" DCM, may increase the concentration of intracellular cAMP and intracellular Ca2+, a condition often leading to a transient hyper-performance of the heart followed by depressed heart function and heart failure.

[Related pathways]
* Cardiac muscle contraction; TGF-beta signaling pathway; ECM-receptor interaction; Renin-angiotensin system; Viral myocarditis
